Thermoplasma acidophilum DSM 1728
=================================

Carbohydrate-active enzymes of this genome, by CAZy family (locus or protein name [GenBank protein]).
Taxonomy ID: 273075
Lineage: cellular organisms; Archaea; Methanobacteriati; Thermoplasmatota; Thermoplasmata; Thermoplasmatales; Thermoplasmataceae; Thermoplasma; Thermoplasma acidophilum
Glycoside Hydrolases (GH) in 8 proteins; GlycosylTransferases (GT) in 19 proteins

GH1 (1): Ta1323 [CAC12444.1]
GH13 (1): Ta0138 [CAC11285.1]
GH15 (2): glucoamylase (TaGA;Ta0342) [CAC11486.1]; trehalase (Ta0286m) (fragment) [CAC11431.1]
GH31 (1): α-glucosidase (AglA;Ta0298) [CAC11443.1]
GH57 (2): Ta0339 (fragment) [CAC11483.1]; Ta0129 [CAC11276.1]
GH176 (1): ORF [CAC11294.1]
GT2 (8): Ta1048 [CAC12176.1]; Ta0873 [CAC12002.1]; Ta0760 [CAC11893.1]; Ta0710 [CAC11848.1]; Ta0484 [CAC11626.1]; Ta0213 [CAC11359.1]; Ta0153 [CAC11300.1]; Ta1473 [CAC12591.1]
GT4 (8): Ta1067 [CAC12195.1]; Ta0714m [NP_394183.1]; Ta0707 [CAC11845.1]; Ta0702 [CAC11840.1]; Ta0701 [CAC11839.1]; Ta0696 [CAC11834.1]; Ta0695 [CAC11833.1]; Ta0340 [CAC11484.1]
GT20 (1): trehalose-6-phosphate synthase (Ta1210) [CAC12335.1]
GT66 (1): Ta1136 [CAC12262.1]
GTnc (1): Ta0565 [CAC11705.1]